EMBL GEMs Streptomyces radiopugnans CGMCC 4 3519: Nitrogen metabolism
Organism: Streptomyces radiopugnans CGMCC 4 3519
9 reactions and 10 genes.
The model file names no subsystems; reactions are grouped by the subsystem or pathway that their identifiers have in BiGG, VMH, KEGG or MetaCyc, so a group may be only a fragment of its pathway.

1. GLYCL 2, EC 2.1.2.10
   CO2 + 5,10-Methylenetetrahydrofolate + NADH + Ammonium → Glycine + NAD+ + 5,6,7,8-Tetrahydrofolate  (cytosol)
   Genes: WP_093661809.1

2. Carboxylic acid dissociation
   CO2 + H2O ⇌ Carbonic acid  (cytosol)
   Genes: WP_093657471.1 or WP_093657927.1 or WP_093662440.1

3. Nitrate reductase (Ubiquinol-8)
   Ubiquinol-8 [cytosol] + Nitrate [periplasm] → Ubiquinone-8 [cytosol] + H2O [periplasm] + Nitrite [periplasm]

4. Nitrite Reductase (Ubiquinole-8, periplasm)
   3 Ubiquinol-8 [cytosol] + 2 H+ [periplasm] + Nitrite [periplasm] → 3 Ubiquinone-8 [cytosol] + 2 H2O [periplasm] + Ammonium [periplasm]

5. Nitric oxide dioxygenase, EC 1.14.12.17
   NADH + 2 Nitric oxide + 2 O2 → H+ + NAD+ + 2 Nitrate  (cytosol)
   Genes: WP_093656365.1 or WP_093659701.1

6. Ferredoxin-nitrate reductase, EC 1.7.7.2
   2 H+ + Nitrate + 2 Reduced ferredoxin → H2O + Nitrite + 2 Oxidized ferredoxin  (cytosol)
   Genes: WP_093656396.1

7. Nitrite reductase (NADH)
   4 H+ + 3 NADH + Nitrite → H2O + 3 NAD+ + Ammonium hydroxide  (cytosol)
   Genes: WP_093654605.1 and WP_093654607.1 and WP_093660131.1

8. Nitrite reductase (NADPH), EC 1.7.1.4
   4 H+ + 3 NADPH + Nitrite → H2O + 3 NADP+ + Ammonium hydroxide  (cytosol)
   Genes: WP_093654605.1 and WP_093654607.1 and WP_093660131.1

9. Nitric oxide dioxygenase, EC 1.14.12.17
   NADPH + 2 Nitric oxide + 2 O2 → H+ + NADP+ + 2 Nitrate  (cytosol)
   Genes: WP_093656365.1 or WP_093659701.1

Genes: WP_093661809.1, WP_093657471.1, WP_093657927.1, WP_093662440.1, WP_093656396.1, WP_093656365.1, WP_093659701.1, WP_093654605.1, WP_093654607.1, WP_093660131.1